Organism: Streptococcus vicugnae. Proteins placed by automatic annotation (unreviewed entries).

Sub-pathway: (S)-lactate from pyruvate
Step 1 of 1: L-lactate dehydrogenase (EC 1.1.1.27). Genes: ldh (E0E04_07800, A0A4V2ZCJ4)
  (S)-lactate + NAD(+) = pyruvate + NADH + H(+) [RHEA:23444]

Pathway: pyruvate fermentation to lactate (fermentation) in Streptococcus vicugnae.
